One subsystem of AGORA2 Aliivibrio fischeri MJ11, a genome-scale metabolic model of Aliivibrio fischeri MJ11, version 2.01: 12 reactions and 6 genes.

- Maltose + maltotriose → D-glucose + Maltotetraose in the cytosol. Amylomaltase (maltotriose) (EC 2.4.1.25), encoded by Aliivibrio_fischeri_MJ11__.RAST.CDS.3527.
- H2O + alpha-Methyl-D-glucoside ⇌ D-glucose + methanol in the cytosol. beta-glucosidase (methyl-alpha-D-glucoside) (EC 3.2.1.21), encoded by Aliivibrio_fischeri_MJ11__.RAST.CDS.595.
- H2O + beta-Methylglucoside ⇌ D-glucose + methanol in the cytosol. beta-glucosidase (EC 3.2.1.21), encoded by Aliivibrio_fischeri_MJ11__.RAST.CDS.595.
- Maltose + Maltotetraose → D-glucose + maltopentaose in the cytosol. Amylomaltase (maltotetraose) (EC 2.4.1.25), encoded by Aliivibrio_fischeri_MJ11__.RAST.CDS.3527.
- Maltose + maltopentaose → D-glucose + Maltohexaose in the cytosol. Amylomaltase (maltopentaose) (EC 2.4.1.25), encoded by Aliivibrio_fischeri_MJ11__.RAST.CDS.3527.
- Maltose + Maltohexaose → D-glucose + maltoheptaose in the cytosol. Amylomaltase (maltohexaose) (EC 2.4.1.25), encoded by Aliivibrio_fischeri_MJ11__.RAST.CDS.3527.
- cellobiose + H2O → 2 D-glucose in the cytosol. 1,4-beta-D-Glucan glucohydrolase (EC 3.2.1.21), encoded by Aliivibrio_fischeri_MJ11__.RAST.CDS.595.
- ADP alpha-D-glucoside(2-) → ADP + Glycogen + H+ in the cytosol. glycogen synthase (ADPGlc) (EC 2.4.1.21), encoded by Aliivibrio_fischeri_MJ11__.RAST.CDS.3523.
- Glycogen + phosphate → D-Glucose 1-phosphate in the cytosol. glycogen phosphorylase, encoded by Aliivibrio_fischeri_MJ11__.RAST.CDS.3528.
- H2O + Maltose 6-phosphate → D-Glucose 6-phosphate + D-glucose in the cytosol. maltose-6-phosphate hydrolase (EC 3.2.1.122), no gene assigned.
- Acetyl-CoA + Maltose ⇌ Acetyl-maltose + CoA in the cytosol. maltose O-acetyltransferase (EC 2.3.1.79), encoded by Aliivibrio_fischeri_MJ11__.RAST.CDS.1370.
- H2O + UDPglucose → D-Glucose 1-phosphate + 2 H+ + UMP in the cytosol. UDPglucose Pyrophosphohydrolase (EC 3.6.1.45, 3.6.1.8, 3.6.1.9), encoded by Aliivibrio_fischeri_MJ11__.RAST.CDS.771.

Subsystem: Starch and sucrose metabolism